A KEGG organism pathway
Organism: Anaerostipes rhamnosivorans (Prokaryotes > Bacteria > Clostridia > Anaerostipes)
Derived from the reference map by orthology, which does not show that the pathway is active here.

## Reaction sequence 1
1) Acetyl-[acyl-carrier protein] + Malonyl-[acyl-carrier protein] => Acetoacetyl-[acp]. Acetyl-[acyl-carrier protein] + Malonyl-[acyl-carrier protein] <=> Acetoacetyl-[acp] + CO2 + Acyl-carrier protein (R04355, EC 2.3.1.179). Catalysed by 3-oxoacyl-[acyl-carrier-protein] synthase II: AR1Y2_3243.
2) Acetoacetyl-[acp] <=> (3R)-3-Hydroxybutanoyl-[acyl-carrier protein]. (3R)-3-Hydroxybutanoyl-[acyl-carrier protein] + NADP+ <=> Acetoacetyl-[acp] + NADPH + H+ (R04533, EC 1.1.1.100). Catalysed by 3-oxoacyl-[acyl-carrier protein] reductase: AR1Y2_1285, AR1Y2_1313, AR1Y2_3153, AR1Y2_3244.
3) (3R)-3-Hydroxybutanoyl-[acyl-carrier protein] <=> But-2-enoyl-[acyl-carrier protein]. (3R)-3-Hydroxybutanoyl-[acyl-carrier protein] <=> But-2-enoyl-[acyl-carrier protein] + H2O (R04428, EC 4.2.1.59). Catalysed by 3-hydroxyacyl-[acyl-carrier-protein] dehydratase: AR1Y2_3241.
4) But-2-enoyl-[acyl-carrier protein] <=> Butyryl-[acp]. Butyryl-[acp] + NAD+ <=> But-2-enoyl-[acyl-carrier protein] + NADH + H+ (R04429, EC 1.3.1.9). Catalysed by enoyl-[acyl-carrier protein] reductase / trans-2-enoyl-CoA reductase (NAD+): AR1Y2_2121.
5) Butyryl-[acp] + Malonyl-[acyl-carrier protein] => 3-Oxohexanoyl-[acp]. Butyryl-[acp] + Malonyl-[acyl-carrier protein] <=> 3-Oxohexanoyl-[acp] + CO2 + Acyl-carrier protein (R04952, EC 2.3.1.179). Catalysed by 3-oxoacyl-[acyl-carrier-protein] synthase II: AR1Y2_3243.
6) 3-Oxohexanoyl-[acp] <=> (3R)-3-Hydroxyhexanoyl-[acyl-carrier protein]. (3R)-3-Hydroxyhexanoyl-[acyl-carrier protein] + NADP+ <=> 3-Oxohexanoyl-[acp] + NADPH + H+ (R04953, EC 1.1.1.100). Catalysed by 3-oxoacyl-[acyl-carrier protein] reductase: AR1Y2_1285, AR1Y2_1313, AR1Y2_3153, AR1Y2_3244.
7) (3R)-3-Hydroxyhexanoyl-[acyl-carrier protein] <=> trans-Hex-2-enoyl-[acp]. (3R)-3-Hydroxyhexanoyl-[acyl-carrier protein] <=> trans-Hex-2-enoyl-[acp] + H2O (R04954, EC 4.2.1.59). Catalysed by 3-hydroxyacyl-[acyl-carrier-protein] dehydratase: AR1Y2_3241.
8) trans-Hex-2-enoyl-[acp] <=> Hexanoyl-[acp]. Hexanoyl-[acp] + NAD+ <=> trans-Hex-2-enoyl-[acp] + NADH + H+ (R04955, EC 1.3.1.9). Catalysed by enoyl-[acyl-carrier protein] reductase / trans-2-enoyl-CoA reductase (NAD+): AR1Y2_2121.
9) Hexanoyl-[acp] + Malonyl-[acyl-carrier protein] => 3-Oxooctanoyl-[acp]. Hexanoyl-[acp] + Malonyl-[acyl-carrier protein] <=> 3-Oxooctanoyl-[acp] + CO2 + Acyl-carrier protein (R04957, EC 2.3.1.179). Catalysed by 3-oxoacyl-[acyl-carrier-protein] synthase II: AR1Y2_3243.
10) 3-Oxooctanoyl-[acp] <=> (3R)-3-Hydroxyoctanoyl-[acyl-carrier protein]. (3R)-3-Hydroxyoctanoyl-[acyl-carrier protein] + NADP+ <=> 3-Oxooctanoyl-[acp] + NADPH + H+ (R04536, EC 1.1.1.100). Catalysed by 3-oxoacyl-[acyl-carrier protein] reductase: AR1Y2_1285, AR1Y2_1313, AR1Y2_3153, AR1Y2_3244.
11) (3R)-3-Hydroxyoctanoyl-[acyl-carrier protein] <=> trans-Oct-2-enoyl-[acp]. (3R)-3-Hydroxyoctanoyl-[acyl-carrier protein] <=> trans-Oct-2-enoyl-[acp] + H2O (R04537, EC 4.2.1.59). Catalysed by 3-hydroxyacyl-[acyl-carrier-protein] dehydratase: AR1Y2_3241.
12) trans-Oct-2-enoyl-[acp] <=> Octanoyl-[acp]. Octanoyl-[acp] + NAD+ <=> trans-Oct-2-enoyl-[acp] + NADH + H+ (R04958, EC 1.3.1.9). Catalysed by enoyl-[acyl-carrier protein] reductase / trans-2-enoyl-CoA reductase (NAD+): AR1Y2_2121.
13) Octanoyl-[acp] + Malonyl-[acyl-carrier protein] => 3-Oxodecanoyl-[acp]. Octanoyl-[acp] + Malonyl-[acyl-carrier protein] <=> 3-Oxodecanoyl-[acp] + CO2 + Acyl-carrier protein (R04960, EC 2.3.1.179). Catalysed by 3-oxoacyl-[acyl-carrier-protein] synthase II: AR1Y2_3243.
14) 3-Oxodecanoyl-[acp] <=> (3R)-3-Hydroxydecanoyl-[acyl-carrier protein]. (3R)-3-Hydroxydecanoyl-[acyl-carrier protein] + NADP+ <=> 3-Oxodecanoyl-[acp] + NADPH (R04534, EC 1.1.1.100). Catalysed by 3-oxoacyl-[acyl-carrier protein] reductase: AR1Y2_1285, AR1Y2_1313, AR1Y2_3153, AR1Y2_3244.
15) (3R)-3-Hydroxydecanoyl-[acyl-carrier protein] <=> trans-Dec-2-enoyl-[acp]. (3R)-3-Hydroxydecanoyl-[acyl-carrier protein] <=> trans-Dec-2-enoyl-[acp] + H2O (R04535, EC 4.2.1.59). Catalysed by 3-hydroxyacyl-[acyl-carrier-protein] dehydratase: AR1Y2_3241.
16) trans-Dec-2-enoyl-[acp] <=> Decanoyl-[acp]. Decanoyl-[acp] + NAD+ <=> trans-Dec-2-enoyl-[acp] + NADH + H+ (R04961, EC 1.3.1.9). Catalysed by enoyl-[acyl-carrier protein] reductase / trans-2-enoyl-CoA reductase (NAD+): AR1Y2_2121.
17) Decanoyl-[acp] + Malonyl-[acyl-carrier protein] => 3-Oxododecanoyl-[acp]. Decanoyl-[acp] + Malonyl-[acyl-carrier protein] <=> 3-Oxododecanoyl-[acp] + CO2 + Acyl-carrier protein (R04963, EC 2.3.1.179). Catalysed by 3-oxoacyl-[acyl-carrier-protein] synthase II: AR1Y2_3243.
18) 3-Oxododecanoyl-[acp] <=> (3R)-3-Hydroxydodecanoyl-[acyl-carrier protein]. (3R)-3-Hydroxydodecanoyl-[acyl-carrier protein] + NADP+ <=> 3-Oxododecanoyl-[acp] + NADPH + H+ (R04964, EC 1.1.1.100). Catalysed by 3-oxoacyl-[acyl-carrier protein] reductase: AR1Y2_1285, AR1Y2_1313, AR1Y2_3153, AR1Y2_3244.
19) (3R)-3-Hydroxydodecanoyl-[acyl-carrier protein] <=> trans-Dodec-2-enoyl-[acp]. (3R)-3-Hydroxydodecanoyl-[acyl-carrier protein] <=> trans-Dodec-2-enoyl-[acp] + H2O (R04965, EC 4.2.1.59). Catalysed by 3-hydroxyacyl-[acyl-carrier-protein] dehydratase: AR1Y2_3241.
20) trans-Dodec-2-enoyl-[acp] <=> Dodecanoyl-[acyl-carrier protein]. Dodecanoyl-[acyl-carrier protein] + NAD+ <=> trans-Dodec-2-enoyl-[acp] + NADH + H+ (R04724, EC 1.3.1.9). Catalysed by enoyl-[acyl-carrier protein] reductase / trans-2-enoyl-CoA reductase (NAD+): AR1Y2_2121.
21) Dodecanoyl-[acyl-carrier protein] + Malonyl-[acyl-carrier protein] => 3-Oxotetradecanoyl-[acp]. Dodecanoyl-[acyl-carrier protein] + Malonyl-[acyl-carrier protein] <=> 3-Oxotetradecanoyl-[acp] + CO2 + Acyl-carrier protein (R04726, EC 2.3.1.179). Catalysed by 3-oxoacyl-[acyl-carrier-protein] synthase II: AR1Y2_3243.
22) 3-Oxotetradecanoyl-[acp] <=> (3R)-3-Hydroxytetradecanoyl-[acyl-carrier protein]. (3R)-3-Hydroxytetradecanoyl-[acyl-carrier protein] + NADP+ <=> 3-Oxotetradecanoyl-[acp] + NADPH + H+ (R04566, EC 1.1.1.100). Catalysed by 3-oxoacyl-[acyl-carrier protein] reductase: AR1Y2_1285, AR1Y2_1313, AR1Y2_3153, AR1Y2_3244.
23) (3R)-3-Hydroxytetradecanoyl-[acyl-carrier protein] <=> trans-Tetradec-2-enoyl-[acp]. (3R)-3-Hydroxytetradecanoyl-[acyl-carrier protein] <=> trans-Tetradec-2-enoyl-[acp] + H2O (R04568, EC 4.2.1.59). Catalysed by 3-hydroxyacyl-[acyl-carrier-protein] dehydratase: AR1Y2_3241.
24) trans-Tetradec-2-enoyl-[acp] <=> Tetradecanoyl-[acp]. Tetradecanoyl-[acp] + NAD+ <=> trans-Tetradec-2-enoyl-[acp] + NADH + H+ (R04966, EC 1.3.1.9). Catalysed by enoyl-[acyl-carrier protein] reductase / trans-2-enoyl-CoA reductase (NAD+): AR1Y2_2121.
25) Tetradecanoyl-[acp] + Malonyl-[acyl-carrier protein] => 3-Oxohexadecanoyl-[acp]. Tetradecanoyl-[acp] + Malonyl-[acyl-carrier protein] <=> 3-Oxohexadecanoyl-[acp] + CO2 + Acyl-carrier protein (R04968, EC 2.3.1.179). Catalysed by 3-oxoacyl-[acyl-carrier-protein] synthase II: AR1Y2_3243.
26) 3-Oxohexadecanoyl-[acp] <=> (3R)-3-Hydroxypalmitoyl-[acyl-carrier protein]. (3R)-3-Hydroxypalmitoyl-[acyl-carrier protein] + NADP+ <=> 3-Oxohexadecanoyl-[acp] + NADPH + H+ (R04543, EC 1.1.1.100). Catalysed by 3-oxoacyl-[acyl-carrier protein] reductase: AR1Y2_1285, AR1Y2_1313, AR1Y2_3153, AR1Y2_3244.
27) (3R)-3-Hydroxypalmitoyl-[acyl-carrier protein] <=> trans-Hexadec-2-enoyl-[acp]. (3R)-3-Hydroxypalmitoyl-[acyl-carrier protein] <=> trans-Hexadec-2-enoyl-[acp] + H2O (R04544, EC 4.2.1.59). Catalysed by 3-hydroxyacyl-[acyl-carrier-protein] dehydratase: AR1Y2_3241.
28) trans-Hexadec-2-enoyl-[acp] <=> Hexadecanoyl-[acp]. Hexadecanoyl-[acp] + NAD+ <=> trans-Hexadec-2-enoyl-[acp] + NADH + H+ (R04969, EC 1.3.1.9). Catalysed by enoyl-[acyl-carrier protein] reductase / trans-2-enoyl-CoA reductase (NAD+): AR1Y2_2121.

## Reaction sequence 2 (genes listed for only part of it)
1) Acetyl-CoA <=> Malonyl-CoA. ATP + Acetyl-CoA + HCO3- <=> ADP + Orthophosphate + Malonyl-CoA (R00742, EC 6.4.1.2). Catalysed by acetyl-CoA carboxylase, biotin carboxylase subunit: AR1Y2_3240; acetyl-CoA carboxylase carboxyl transferase subunit alpha: AR1Y2_3238; acetyl-CoA carboxylase carboxyl transferase subunit beta: AR1Y2_3239; acetyl-CoA carboxylase biotin carboxyl carrier protein: AR1Y2_3242.
2) Malonyl-CoA => Malonyl-[acyl-carrier protein]. Malonyl-CoA + Acyl-carrier protein <=> CoA + Malonyl-[acyl-carrier protein] (R01626, EC 2.3.1.39). Catalysed by [acyl-carrier-protein] S-malonyltransferase: AR1Y2_3245.
3) From the substrate of step 1: Acetyl-CoA => Acetyl-[acyl-carrier protein]. Reaction R01624. No gene is listed for this step.
4) Acetyl-[acyl-carrier protein] + Malonyl-[acyl-carrier protein] => Acetoacetyl-[acp]. Reaction R04355 (AR1Y2_3243), as in step 1 of reaction sequence 1.
Alternative to steps 3-4: Acetyl-CoA + Malonyl-[acyl-carrier protein] => Acetoacetyl-[acp]. Acetyl-CoA + Malonyl-[acyl-carrier protein] <=> Acetoacetyl-[acp] + CoA + CO2 (R10707, EC 2.3.1.180). Catalysed by 3-oxoacyl-[acyl-carrier-protein] synthase III: AR1Y2_1383.

## Further reactions
Acyl-[acyl-carrier protein] + Malonyl-[acyl-carrier protein] => 3-Oxoacyl-[acyl-carrier protein]. Acyl-[acyl-carrier protein] + Malonyl-[acyl-carrier protein] <=> 3-Oxoacyl-[acyl-carrier protein] + CO2 + Acyl-carrier protein (R02768, EC 2.3.1.179). Catalysed by 3-oxoacyl-[acyl-carrier-protein] synthase II: AR1Y2_3243.
3-Oxoacyl-[acyl-carrier protein] <=> (3R)-3-Hydroxyacyl-[acyl-carrier protein]. (3R)-3-Hydroxyacyl-[acyl-carrier protein] + NADP+ <=> 3-Oxoacyl-[acyl-carrier protein] + NADPH + H+ (R02767, EC 1.1.1.100). Catalysed by 3-oxoacyl-[acyl-carrier protein] reductase: AR1Y2_1285, AR1Y2_1313, AR1Y2_3153, AR1Y2_3244.
(3R)-3-Hydroxyacyl-[acyl-carrier protein] <=> trans-2,3-Dehydroacyl-[acyl-carrier protein]. (3R)-3-Hydroxyacyl-[acyl-carrier protein] <=> trans-2,3-Dehydroacyl-[acyl-carrier protein] + H2O (R10208, EC 4.2.1.59). Catalysed by 3-hydroxyacyl-[acyl-carrier-protein] dehydratase: AR1Y2_3241.
trans-2,3-Dehydroacyl-[acyl-carrier protein] <=> Acyl-[acyl-carrier protein]. Acyl-[acyl-carrier protein] + NAD+ <=> trans-2,3-Dehydroacyl-[acyl-carrier protein] + NADH + H+ (R01403, EC 1.3.1.9). Catalysed by enoyl-[acyl-carrier protein] reductase / trans-2-enoyl-CoA reductase (NAD+): AR1Y2_2121.
Hexadecanoyl-[acp] + Malonyl-[acyl-carrier protein] => 3-Oxostearoyl-[acp]. Hexadecanoyl-[acp] + Malonyl-[acyl-carrier protein] <=> 3-Oxostearoyl-[acp] + Acyl-carrier protein + CO2 (R07762, EC 2.3.1.179). Catalysed by 3-oxoacyl-[acyl-carrier-protein] synthase II: AR1Y2_3243.
3-Oxostearoyl-[acp] <=> (3R)-3-Hydroxyoctadecanoyl-[acyl-carrier protein]. 3-Oxostearoyl-[acp] + NADPH + H+ <=> (3R)-3-Hydroxyoctadecanoyl-[acyl-carrier protein] + NADP+ (R07763, EC 1.1.1.100). Catalysed by 3-oxoacyl-[acyl-carrier protein] reductase: AR1Y2_1285, AR1Y2_1313, AR1Y2_3153, AR1Y2_3244.
(3R)-3-Hydroxyoctadecanoyl-[acyl-carrier protein] <=> (2E)-Octadecenoyl-[acp]. (3R)-3-Hydroxyoctadecanoyl-[acyl-carrier protein] <=> (2E)-Octadecenoyl-[acp] + H2O (R07764, EC 2.3.1.-, 4.2.1.-). Catalysed by 3-hydroxyacyl-[acyl-carrier-protein] dehydratase: AR1Y2_3241.

This pathway is Fatty acid biosynthesis - Anaerostipes rhamnosivorans.
KEGG pathway arf00061
Class: Metabolism > Lipid metabolism

## Modules complete in this genome
Fatty acid biosynthesis, initiation (M00082)
Fatty acid biosynthesis, elongation (M00083)
